Organism: Streptomyces liangshanensis. Proteins placed by automatic annotation (unreviewed entries).

Sub-pathway: acetoacetate and fumarate from L-phenylalanine
Step 4 of 6: homogentisate 1,2-dioxygenase (EC 1.13.11.5). Genes: hmgA (HA039_27495, A0A6G9H510)
  homogentisate + O2 = 4-maleylacetoacetate + H(+) [RHEA:15449]

Not placed at a step:
Other members. Genes: fahA (HA039_13795, A0A6G9GYY3)

Pathway: L-phenylalanine degradation (amino-acid degradation) in Streptomyces liangshanensis.
